One subsystem of EMBL GEMs Vulcanibacillus modesticaldus BR, a genome-scale metabolic model of Vulcanibacillus modesticaldus BR: 4 reactions and 4 genes.
The model file names no subsystems; reactions are grouped by the subsystem or pathway that their identifiers have in BiGG, VMH, KEGG or MetaCyc, so a group may be only a fragment of its pathway.

1. Adenylate kinase (Inorganic triphosphate), EC 2.7.4.3
   AMP + Inorganic triphosphate <-> ADP + Diphosphate  (cytosol)
   Genes: WP_069657657.1

2. CMP deaminase, EC 3.5.4.12
   CMP + H+ + H2O -> Ammonium + UMP  (cytosol)
   Genes: WP_069657534.1

3. CTP synthase  NH3, EC 6.3.4.2
   ATP + Ammonium + UTP -> ADP + CTP + 2 H+ + Phosphate  (cytosol)
   Genes: WP_069656346.1

4. 5-Methylcytosine aminohydrolase, EC 3.5.4.1
   H+ + H2O + 5-Methylcytosine <-> Ammonium + Thymine  (cytosol)
   Genes: WP_069656495.1

Subsystem: Nucleotide Metabolism